Lipid metabolism > lipid trafficking > endoplasmic reticulum-plastid lipid transfer
Trifolium pratense, MapMan bin assignment (PLAZA 5.0)

Identifier: 5.8.2
Parent bin: Lipid metabolism > lipid trafficking
Child terms with annotated genes: Lipid metabolism > lipid trafficking > endoplasmic reticulum-plastid lipid transfer > phospholipid transverse translocation (22); Lipid metabolism > lipid trafficking > endoplasmic reticulum-plastid lipid transfer > TGD lipid importer complex (4); Lipid metabolism > lipid trafficking > endoplasmic reticulum-plastid lipid transfer > lipid trafficking cofactor (TGD4) (1); Lipid metabolism > lipid trafficking > endoplasmic reticulum-plastid lipid transfer > lipid trafficking cofactor (TGD5) (1); Lipid metabolism > lipid trafficking > endoplasmic reticulum-plastid lipid transfer > long-chain acyl-CoA synthetase (LACS9) (3)

Lipid metabolism > lipid trafficking > endoplasmic reticulum-plastid lipid transfer > phospholipid transverse translocation (22):
- TPR.G12216
- TPR.G19958
- TPR.G2276
- TPR.G24804
- TPR.G25493
- TPR.G2666
- TPR.G26748
- TPR.G28077
- TPR.G2808
- TPR.G28186
- TPR.G28433
- TPR.G30650
- TPR.G30660
- TPR.G31004
- TPR.G31224
- TPR.G31253
- TPR.G35750
- TPR.G37139
- TPR.G6498
- TPR.G6556
- TPR.G7890
- TPR.G9408

Lipid metabolism > lipid trafficking > endoplasmic reticulum-plastid lipid transfer > TGD lipid importer complex (4):
TPR.G28447, TPR.G11324, TPR.G25529, TPR.G37202

Lipid metabolism > lipid trafficking > endoplasmic reticulum-plastid lipid transfer > lipid trafficking cofactor (TGD4) (1):
TPR.G31846

Lipid metabolism > lipid trafficking > endoplasmic reticulum-plastid lipid transfer > lipid trafficking cofactor (TGD5) (1):
TPR.G33686

Lipid metabolism > lipid trafficking > endoplasmic reticulum-plastid lipid transfer > long-chain acyl-CoA synthetase (LACS9) (3):
- TPR.G16158
- TPR.G21061
- TPR.G25815
